# Protein export - Hujiaoplasma nucleasis
KEGG pathway tbk03060
Organism: Hujiaoplasma nucleasis (Prokaryotes > Bacteria > Mycoplasmatota > Hujiaoplasma)
Genes are placed on KEGG's reference pathway by orthology. The organism may not use every step.
Class: Genetic Information Processing > Folding, sorting and degradation

[Genes]
  secY (HF295_05520): preprotein translocase subunit SecY [K03076]
  secE (HF295_05350): preprotein translocase subunit SecE [K03073]
  secG (HF295_03725): preprotein translocase subunit SecG [K03075]
  HF295_06220: YidC/Oxa1 family membrane protein insertase [K03217]
  secA (HF295_03825): preprotein translocase subunit SecA [K03070; EC 7.4.2.8]
  ffh (HF295_05120): signal recognition particle protein [K03106; EC 3.6.5.4]
  ftsY (HF295_05130): signal recognition particle-docking protein FtsY [K03110]
  lspA (HF295_01475): signal peptidase II [K03101; EC 3.4.23.36]
  HF295_04070: signal peptidase I [K13280; EC 3.4.21.89]
  HF295_04095: signal peptidase I [K13280; EC 3.4.21.89]
